Pathway: O-Antigen nucleotide sugar biosynthesis - Streptomyces griseoincarnatus
KEGG pathway sgro00541
Organism: Streptomyces griseoincarnatus (Prokaryotes > Bacteria > Actinomycetota > Streptomyces)
Projected from a reference pathway through KEGG orthologs, so not all of it need apply to this organism.
Class: Metabolism > Glycan biosynthesis and metabolism

ADP-LDmanHep biosynthesis, sedoheptulose-7P => ADP-LDmanHep (module M00064, partly present):
1. Sedoheptulose 7-phosphate <=> D-glycero-beta-D-manno-Heptose 7-phosphate (R05645, EC 5.3.1.28). Catalysed by D-sedoheptulose 7-phosphate isomerase: UBV09_02600.
2. D-glycero-beta-D-manno-Heptose 7-phosphate => D-glycero-beta-D-manno-Heptose 1,7-bisphosphate. ATP + D-glycero-beta-D-manno-Heptose 7-phosphate <=> ADP + D-glycero-beta-D-manno-Heptose 1,7-bisphosphate (R05646, EC 2.7.1.167). Catalysed by D-beta-D-heptose 7-phosphate kinase / D-beta-D-heptose 1-phosphate adenosyltransferase: rfaE2 (UBV09_02605).
3. D-glycero-beta-D-manno-Heptose 1,7-bisphosphate => D-glycero-beta-D-manno-Heptose 1-phosphate. D-glycero-beta-D-manno-Heptose 1,7-bisphosphate + H2O <=> D-glycero-beta-D-manno-Heptose 1-phosphate + Orthophosphate (R05647, EC 3.1.3.82). Catalysed by D-glycero-D-manno-heptose 1,7-bisphosphate phosphatase: UBV09_27340.
4. D-glycero-beta-D-manno-Heptose 1-phosphate => ADP-D-glycero-beta-D-manno-heptose. ATP + D-glycero-beta-D-manno-Heptose 1-phosphate <=> Diphosphate + ADP-D-glycero-beta-D-manno-heptose (R05644, EC 2.7.7.70). Catalysed by D-beta-D-heptose 7-phosphate kinase / D-beta-D-heptose 1-phosphate adenosyltransferase: rfaE2.
5. ADP-D-glycero-beta-D-manno-heptose => ADP-L-glycero-beta-D-manno-heptose. Reaction R05176. No gene is listed for this step.

GDP-DDmanHep biosynthesis, sedoheptulose-7P => GDP-DDmanHep (module M01028, partly present):
1. Sedoheptulose 7-phosphate <=> D-glycero-alpha-D-manno-Heptose 7-phosphate (R09769, EC 5.3.1.28). Catalysed by D-sedoheptulose 7-phosphate isomerase: UBV09_02600.
2. D-glycero-alpha-D-manno-Heptose 7-phosphate => D-glycero-alpha-D-manno-Heptose 1,7-bisphosphate. Reaction R09770. No gene is listed for this step.
3. D-glycero-alpha-D-manno-Heptose 1,7-bisphosphate => D-glycero-alpha-D-manno-Heptose 1-phosphate. D-glycero-alpha-D-manno-Heptose 1,7-bisphosphate + H2O <=> D-glycero-alpha-D-manno-Heptose 1-phosphate + Orthophosphate (R09771, EC 3.1.3.83). Catalysed by D-glycero-D-manno-heptose 1,7-bisphosphate phosphatase: UBV09_27340.
4. D-glycero-alpha-D-manno-Heptose 1-phosphate => GDP-D-glycero-alpha-D-manno-heptose. Reaction R09772. No gene is listed for this step.

dTDP-6-deoxy-L-Tal biosynthesis, Glc-1P => dTDP-6-deoxy-L-Tal (module M01022, partly present):
1. D-Glucose 1-phosphate => dTDP-glucose. Reaction R02328. No gene is listed for this step.
2. dTDP-glucose => dTDP-4-oxo-6-deoxy-D-glucose. dTDP-glucose <=> dTDP-4-oxo-6-deoxy-D-glucose + H2O (R06513, EC 4.2.1.46). Catalysed by dTDP-glucose 4,6-dehydratase: UBV09_02580.
3. dTDP-4-oxo-6-deoxy-D-glucose <=> dTDP-4-dehydro-beta-L-rhamnose (R06514, EC 5.1.3.13). Catalysed by dTDP-4-dehydrorhamnose 3,5-epimerase: rfbC (UBV09_25990).
4. dTDP-4-dehydro-beta-L-rhamnose => dTDP-6-deoxy-beta-L-talose. Reaction R10190 or R02776. No gene is listed for this step.

Further reactions:
* UDP-glucose => UDP-glucuronate. UDP-glucose + H2O + 2 NAD+ <=> UDP-glucuronate + 2 NADH + 2 H+ (R00286, EC 1.1.1.22). Catalysed by UDPglucose 6-dehydrogenase: UBV09_13475.
* N-Acetyl-D-mannosamine 6-phosphate <=> N-Acetylneuraminate 9-phosphate. N-Acetylneuraminate 9-phosphate + Orthophosphate <=> N-Acetyl-D-mannosamine 6-phosphate + Phosphoenolpyruvate + H2O (R04435, EC 2.5.1.56). Catalysed by N-acetylneuraminate synthase: UBV09_21125.
* D-Glucose 1-phosphate <=> CDP-glucose. CTP + D-Glucose 1-phosphate <=> Diphosphate + CDP-glucose (R00956, EC 2.7.7.33). Catalysed by glucose-1-phosphate cytidylyltransferase: UBV09_26025.
* UDP-N-acetyl-alpha-D-glucosamine => UDP-N-acetyl-2-amino-2-deoxy-D-glucuronate. UDP-N-acetyl-alpha-D-glucosamine + 2 NAD+ + H2O <=> UDP-N-acetyl-2-amino-2-deoxy-D-glucuronate + 2 NADH + 2 H+ (R00421, EC 1.1.1.136). Catalysed by UDP-N-acetyl-D-glucosamine dehydrogenase: UBV09_20585.
* N-Acetyl-D-mannosamine => N-Acetylneuraminate. N-Acetylneuraminate + Orthophosphate <=> N-Acetyl-D-mannosamine + Phosphoenolpyruvate + H2O (R01804, EC 2.5.1.56). Catalysed by N-acetylneuraminate synthase: UBV09_21125.
* D-Mannose 1-phosphate <=> GDP-mannose. GTP + D-Mannose 1-phosphate <=> Diphosphate + GDP-mannose (R00885, EC 2.7.7.13). Catalysed by mannose-1-phosphate guanylyltransferase: UBV09_13400; mannose-1-phosphate guanylyltransferase / phosphomannomutase: UBV09_05160.
* D-Glucose 1-phosphate <=> UDP-glucose. UTP + D-Glucose 1-phosphate <=> Diphosphate + UDP-glucose (R00289, EC 2.7.7.9). Catalysed by UTP--glucose-1-phosphate uridylyltransferase: galU (UBV09_14160).
* N-Acetyl-alpha-D-glucosamine 1-phosphate => UDP-N-acetyl-alpha-D-glucosamine. UTP + N-Acetyl-alpha-D-glucosamine 1-phosphate <=> Diphosphate + UDP-N-acetyl-alpha-D-glucosamine (R00416, EC 2.7.7.23). Catalysed by bifunctional UDP-N-acetylglucosamine pyrophosphorylase / glucosamine-1-phosphate N-acetyltransferase: glmU (UBV09_13820).
